RNA biosynthesis > organelle machinery > transcriptional regulation
Schrenkiella parvula, MapMan bin assignment (PLAZA 5.0)

Identifier: 15.6.2
Parent bin: RNA biosynthesis > organelle machinery
Child terms with annotated genes: RNA biosynthesis > organelle machinery > transcriptional regulation > basal transcription factor (Sigma) (6); RNA biosynthesis > organelle machinery > transcriptional regulation > transcription factor (mTERF) (37)

RNA biosynthesis > organelle machinery > transcriptional regulation > basal transcription factor (Sigma) (6):
Sp4g19270, Sp1g07200, Sp5g19000, Sp6g30290, Sp2g23190, Sp5g08490

RNA biosynthesis > organelle machinery > transcriptional regulation > transcription factor (mTERF) (37):
- Sp1g18800
- Sp2g02100
- Sp2g02110
- Sp2g02550
- Sp2g02560
- Sp2g02570
- Sp2g02580
- Sp2g02590
- Sp2g02600
- Sp2g02610
- Sp2g09930
- Sp2g14050
- Sp2g23340
- Sp3g04430
- Sp3g16970
- Sp3g28660
- Sp4g00860
- Sp4g16890
- Sp4g18260
- Sp4g26110
- Sp4g29770
- Sp5g00610
- Sp5g02820
- Sp5g14790
- Sp5g29350
- Sp5g33970
- Sp5g34270
- Sp6g03030
- Sp6g07990
- Sp6g16240
- Sp6g17500
- Sp6g17680
- Sp6g36040
- Sp7g03520
- Sp7g12700
- Sp7g18210
- Sp7g37590
